Organism: Vibrio halioticoli NBRC 102217. Proteins placed by automatic annotation (unreviewed entries).

Other members. Genes: purR (VHA01S_018_00370, V5FCN6)

Pathway: purine nucleotide biosynthesis (purine metabolism) in Vibrio halioticoli NBRC 102217.
